Cell wall organisation > cell wall proteins > expansin activities > alpha-like-class expansin
Oryza alta, MapMan bin assignment (PLAZA 5.0)

Identifier: 21.4.2.2
Parent bin: Cell wall organisation > cell wall proteins > expansin activities

Genes assigned to this bin (4):
GWHGAZTO000337, GWHGAZTO021973, GWHGAZTO043781, GWHGAZTO091314
